Formation and hydrolysis of cholesterol esters in Homo sapiens (part 1 of 2)
Subsystem of ecHepG2_batch (ecModels, ecHepG2), a genome-scale metabolic model of Homo sapiens. It holds 244 reactions and 3 genes.

1. HMR_3537
   cholesterol-ester pool → 0.0001 cholesterol-ester-10,13,16,19-docosa + 0.0001 cholesterol-ester-10,13,16-docosa + 0.0001 cholesterol-ester-10-hepta + 0.0001 cholesterol-ester-11,14,17-eico + 0.0001 cholesterol-ester-11,14-eicosa + 0.0001 cholesterol-ester-11-docose + 0.0001 cholesterol-ester-11-eico + 0.0001 cholesterol-ester-12,15,18,21-tetracosa + 0.0001 cholesterol-ester-13,16,19-doco + 0.0001 cholesterol-ester-13,16-docosa + 0.0001 cholesterol-ester-13-docose + 0.0001 cholesterol-ester-13-eicose + 0.0001 cholesterol-ester-13-octade + 0.0001 cholesterol-ester-15-tetra + 0.0041 cholesterol-ester-4,7,10,13,16,19-doco + 0.0001 cholesterol-ester-4,7,10,13,16-docosa + 0.0071 cholesterol-ester-5,8,11,14,17-eico + 0.0001 cholesterol-ester-5,8,11-eico + 0.0001 cholesterol-ester-5-tetra + 0.0001 cholesterol-ester-6,9,12,15,18,21-tetra + 0.0001 cholesterol-ester-6,9,12,15,18-tetraco + 0.0001 cholesterol-ester-6,9,12,15-octa + 0.0001 cholesterol-ester-6,9-octa + 0.0001 cholesterol-ester-7,10,13,16,19-docosa + 0.0001 cholesterol-ester-7,10,13,16-docosa + 0.0406 cholesterol-ester-7-hexa + 0.0001 cholesterol-ester-7-octade + 0.0001 cholesterol-ester-7-tetrade + 0.0001 cholesterol-ester-8,11,14,17-eico + 0.0001 cholesterol-ester-8,11-eico + 0.0001 cholesterol-ester-9,12,15,18,21-tetra + 0.0001 cholesterol-ester-9,12,15,18-tetraco + 0.0001 cholesterol-ester-9-eicose + 0.0001 cholesterol-ester-9-heptade + 0.0001 cholesterol-ester-9-octa + 0.0001 cholesterol-ester-9-tetrade + 0.0518 cholesterol-ester-arach + 0.0001 cholesterol-ester-cis-vac + 0.005 cholesterol-ester-dihomo-gamma + 0.0001 cholesterol-ester-docosa + 0.0001 cholesterol-ester-eico + 0.0001 cholesterol-ester-gamma-lin + 0.0001 cholesterol-ester-heneico + 0.0001 cholesterol-ester-hepta + 0.0001 cholesterol-ester-hexacosa + 0.0001 cholesterol-ester-hexecose + 0.0001 cholesterol-ester-laur + 0.5254 cholesterol-ester-lin + 0.0061 cholesterol-ester-linolen + 0.0081 cholesterol-ester-myrist + 0.0001 cholesterol-ester-nanode + 0.1958 cholesterol-ester-ol + 0.138 cholesterol-ester-palm + 0.0001 cholesterol-ester-palmn + 0.0001 cholesterol-ester-penta + 0.0132 cholesterol-ester-stea + 0.0001 cholesterol-ester-tetraco + 0.0001 cholesterol-ester-trico + 0.0001 cholesterol-ester-tridec  (lysosome)

2. (No1) (HMR_3581No1)
   cholesterol-ester-4,7,10,13,16,19-doco [lysosome] + H2O [lysosome] + 6.7022e-07 prot_P38571 [extracellular] → cholesterol [lysosome] + DHA [lysosome]
   Genes: LIPA

3. (No1) (HMR_3577No1)
   cholesterol-ester-5,8,11,14,17-eico [lysosome] + H2O [lysosome] + 6.7022e-07 prot_P38571 [extracellular] → cholesterol [lysosome] + EPA [lysosome]
   Genes: LIPA

4. (No1) (HMR_3546No1)
   cholesterol-ester-7-hexa [lysosome] + H2O [lysosome] + 6.7022e-07 prot_P38571 [extracellular] → 7-palmitoleic acid [lysosome] + cholesterol [lysosome]
   Genes: LIPA

5. (No1) (HMR_3589No1)
   cholesterol-ester-arach [lysosome] + H2O [lysosome] + 6.7022e-07 prot_P38571 [extracellular] → arachidonate [lysosome] + cholesterol [lysosome]
   Genes: LIPA

6. (No1) (HMR_3588No1)
   cholesterol-ester-dihomo-gamma [lysosome] + H2O [lysosome] + 6.7022e-07 prot_P38571 [extracellular] → cholesterol [lysosome] + dihomo-gamma-linolenate [lysosome]
   Genes: LIPA

7. (No1) (HMR_3586No1)
   cholesterol-ester-lin [lysosome] + H2O [lysosome] + 6.7022e-07 prot_P38571 [extracellular] → cholesterol [lysosome] + linoleate [lysosome]
   Genes: LIPA

8. (No1) (HMR_3574No1)
   cholesterol-ester-linolen [lysosome] + H2O [lysosome] + 6.7022e-07 prot_P38571 [extracellular] → cholesterol [lysosome] + linolenate [lysosome]
   Genes: LIPA

9. (No1) (HMR_3540No1)
   cholesterol-ester-myrist [lysosome] + H2O [lysosome] + 6.7022e-07 prot_P38571 [extracellular] → cholesterol [lysosome] + myristic acid [lysosome]
   Genes: LIPA

10. (No1) (HMR_3552No1)
   cholesterol-ester-ol [lysosome] + H2O [lysosome] + 6.7022e-07 prot_P38571 [extracellular] → cholesterol [lysosome] + oleate [lysosome]
   Genes: LIPA

11. (No1) (HMR_3545No1)
   cholesterol-ester-palm [lysosome] + H2O [lysosome] + 6.7022e-07 prot_P38571 [extracellular] → cholesterol [lysosome] + palmitate [lysosome]
   Genes: LIPA

12. (No1) (HMR_3551No1)
   cholesterol-ester-stea [lysosome] + H2O [lysosome] + 6.7022e-07 prot_P38571 [extracellular] → cholesterol [lysosome] + stearate [lysosome]
   Genes: LIPA

13. (arm) (arm_HMR_3625)
   cholesterol + lauroyl-CoA → pmet_HMR_3625  (endoplasmic reticulum)
   Genes: SOAT1 or SOAT2

14. (No1) (HMR_3625No1)
   pmet_HMR_3625 [endoplasmic reticulum] + 2.69e-08 prot_P35610 [extracellular] → cholesterol-ester-laur [endoplasmic reticulum] + CoA [endoplasmic reticulum]
   Genes: SOAT1

15. (No1) (HMR_3684No1)
   cholesterol-ester-laur [endoplasmic reticulum] + H2O [endoplasmic reticulum] + 6.7022e-07 prot_P38571 [extracellular] → cholesterol [endoplasmic reticulum] + lauric acid [endoplasmic reticulum]
   Genes: LIPA

16. (arm) (arm_HMR_3626)
   cholesterol + tridecanoyl-CoA → pmet_HMR_3626  (endoplasmic reticulum)
   Genes: SOAT1 or SOAT2

17. (No1) (HMR_3626No1)
   2.69e-08 prot_P35610 [extracellular] + pmet_HMR_3626 [endoplasmic reticulum] → cholesterol-ester-tridec [endoplasmic reticulum] + CoA [endoplasmic reticulum]
   Genes: SOAT1

18. (No1) (HMR_3685No1)
   cholesterol-ester-tridec [endoplasmic reticulum] + H2O [endoplasmic reticulum] + 6.7022e-07 prot_P38571 [extracellular] → cholesterol [endoplasmic reticulum] + tridecylic acid [endoplasmic reticulum]
   Genes: LIPA

19. (arm) (arm_HMR_3627)
   cholesterol + myristoyl-CoA → pmet_HMR_3627  (endoplasmic reticulum)
   Genes: SOAT1 or SOAT2

20. (No1) (HMR_3627No1)
   2.69e-08 prot_P35610 [extracellular] + pmet_HMR_3627 [endoplasmic reticulum] → cholesterol-ester-myrist [endoplasmic reticulum] + CoA [endoplasmic reticulum]
   Genes: SOAT1

21. (No1) (HMR_3686No1)
   cholesterol-ester-myrist [endoplasmic reticulum] + H2O [endoplasmic reticulum] + 6.7022e-07 prot_P38571 [extracellular] → cholesterol [endoplasmic reticulum] + myristic acid [endoplasmic reticulum]
   Genes: LIPA

22. (arm) (arm_HMR_3628)
   (9E)-tetradecenoyl-CoA + cholesterol → pmet_HMR_3628  (endoplasmic reticulum)
   Genes: SOAT1 or SOAT2

23. (No1) (HMR_3628No1)
   2.69e-08 prot_P35610 [extracellular] + pmet_HMR_3628 [endoplasmic reticulum] → cholesterol-ester-9-tetrade [endoplasmic reticulum] + CoA [endoplasmic reticulum]
   Genes: SOAT1

24. (No1) (HMR_3687No1)
   cholesterol-ester-9-tetrade [endoplasmic reticulum] + H2O [endoplasmic reticulum] + 6.7022e-07 prot_P38571 [extracellular] → (9E)-tetradecenoic acid [endoplasmic reticulum] + cholesterol [endoplasmic reticulum]
   Genes: LIPA

25. (arm) (arm_HMR_3629)
   (7Z)-tetradecenoyl-CoA + cholesterol → pmet_HMR_3629  (endoplasmic reticulum)
   Genes: SOAT1 or SOAT2

26. (No1) (HMR_3629No1)
   2.69e-08 prot_P35610 [extracellular] + pmet_HMR_3629 [endoplasmic reticulum] → cholesterol-ester-7-tetrade [endoplasmic reticulum] + CoA [endoplasmic reticulum]
   Genes: SOAT1

27. (No1) (HMR_3688No1)
   cholesterol-ester-7-tetrade [endoplasmic reticulum] + H2O [endoplasmic reticulum] + 6.7022e-07 prot_P38571 [extracellular] → (7Z)-tetradecenoic acid [endoplasmic reticulum] + cholesterol [endoplasmic reticulum]
   Genes: LIPA

28. (arm) (arm_HMR_3630)
   5-tetradecenoyl-CoA + cholesterol → pmet_HMR_3630  (endoplasmic reticulum)
   Genes: SOAT1 or SOAT2

29. (No1) (HMR_3630No1)
   2.69e-08 prot_P35610 [extracellular] + pmet_HMR_3630 [endoplasmic reticulum] → cholesterol-ester-5-tetra [endoplasmic reticulum] + CoA [endoplasmic reticulum]
   Genes: SOAT1

30. (No1) (HMR_3689No1)
   cholesterol-ester-5-tetra [endoplasmic reticulum] + H2O [endoplasmic reticulum] + 6.7022e-07 prot_P38571 [extracellular] → cholesterol [endoplasmic reticulum] + physeteric acid [endoplasmic reticulum]
   Genes: LIPA

31. (arm) (arm_HMR_3631)
   cholesterol + pentadecanoyl-CoA → pmet_HMR_3631  (endoplasmic reticulum)
   Genes: SOAT1 or SOAT2

32. (No1) (HMR_3631No1)
   2.69e-08 prot_P35610 [extracellular] + pmet_HMR_3631 [endoplasmic reticulum] → cholesterol-ester-penta [endoplasmic reticulum] + CoA [endoplasmic reticulum]
   Genes: SOAT1

33. (No1) (HMR_3690No1)
   cholesterol-ester-penta [endoplasmic reticulum] + H2O [endoplasmic reticulum] + 6.7022e-07 prot_P38571 [extracellular] → cholesterol [endoplasmic reticulum] + pentadecylic acid [endoplasmic reticulum]
   Genes: LIPA

34. (arm) (arm_HMR_3632)
   cholesterol + palmitoyl-CoA → pmet_HMR_3632  (endoplasmic reticulum)
   Genes: SOAT1 or SOAT2

35. (No1) (HMR_3632No1)
   2.69e-08 prot_P35610 [extracellular] + pmet_HMR_3632 [endoplasmic reticulum] → cholesterol-ester-palm [endoplasmic reticulum] + CoA [endoplasmic reticulum]
   Genes: SOAT1

36. (No1) (HMR_3691No1)
   cholesterol-ester-palm [endoplasmic reticulum] + H2O [endoplasmic reticulum] + 6.7022e-07 prot_P38571 [extracellular] → cholesterol [endoplasmic reticulum] + palmitate [endoplasmic reticulum]
   Genes: LIPA

37. (arm) (arm_HMR_3633)
   7-hexadecenoyl-CoA + cholesterol → pmet_HMR_3633  (endoplasmic reticulum)
   Genes: SOAT1 or SOAT2

38. (No1) (HMR_3633No1)
   2.69e-08 prot_P35610 [extracellular] + pmet_HMR_3633 [endoplasmic reticulum] → cholesterol-ester-7-hexa [endoplasmic reticulum] + CoA [endoplasmic reticulum]
   Genes: SOAT1

39. (No1) (HMR_3692No1)
   cholesterol-ester-7-hexa [endoplasmic reticulum] + H2O [endoplasmic reticulum] + 6.7022e-07 prot_P38571 [extracellular] → 7-palmitoleic acid [endoplasmic reticulum] + cholesterol [endoplasmic reticulum]
   Genes: LIPA

40. (arm) (arm_HMR_3634)
   cholesterol + palmitoleoyl-CoA → pmet_HMR_3634  (endoplasmic reticulum)
   Genes: SOAT1 or SOAT2

41. (No1) (HMR_3634No1)
   2.69e-08 prot_P35610 [extracellular] + pmet_HMR_3634 [endoplasmic reticulum] → cholesterol-ester-palmn [endoplasmic reticulum] + CoA [endoplasmic reticulum]
   Genes: SOAT1

42. (No1) (HMR_3693No1)
   cholesterol-ester-palmn [endoplasmic reticulum] + H2O [endoplasmic reticulum] + 6.7022e-07 prot_P38571 [extracellular] → cholesterol [endoplasmic reticulum] + palmitolate [endoplasmic reticulum]
   Genes: LIPA

43. (arm) (arm_HMR_3635)
   cholesterol + heptadecanoyl-CoA → pmet_HMR_3635  (endoplasmic reticulum)
   Genes: SOAT1 or SOAT2

44. (No1) (HMR_3635No1)
   2.69e-08 prot_P35610 [extracellular] + pmet_HMR_3635 [endoplasmic reticulum] → cholesterol-ester-hepta [endoplasmic reticulum] + CoA [endoplasmic reticulum]
   Genes: SOAT1

45. (No1) (HMR_3694No1)
   cholesterol-ester-hepta [endoplasmic reticulum] + H2O [endoplasmic reticulum] + 6.7022e-07 prot_P38571 [extracellular] → cholesterol [endoplasmic reticulum] + margaric acid [endoplasmic reticulum]
   Genes: LIPA

46. (arm) (arm_HMR_3636)
   (10Z)-heptadecenoyl-CoA + cholesterol → pmet_HMR_3636  (endoplasmic reticulum)
   Genes: SOAT1 or SOAT2

47. (No1) (HMR_3636No1)
   2.69e-08 prot_P35610 [extracellular] + pmet_HMR_3636 [endoplasmic reticulum] → cholesterol-ester-10-hepta [endoplasmic reticulum] + CoA [endoplasmic reticulum]
   Genes: SOAT1

48. (No1) (HMR_3695No1)
   cholesterol-ester-10-hepta [endoplasmic reticulum] + H2O [endoplasmic reticulum] + 6.7022e-07 prot_P38571 [extracellular] → (10Z)-heptadecenoic acid [endoplasmic reticulum] + cholesterol [endoplasmic reticulum]
   Genes: LIPA

49. (arm) (arm_HMR_3637)
   9-heptadecenoyl-CoA + cholesterol → pmet_HMR_3637  (endoplasmic reticulum)
   Genes: SOAT1 or SOAT2

50. (No1) (HMR_3637No1)
   2.69e-08 prot_P35610 [extracellular] + pmet_HMR_3637 [endoplasmic reticulum] → cholesterol-ester-9-heptade [endoplasmic reticulum] + CoA [endoplasmic reticulum]
   Genes: SOAT1

51. (No1) (HMR_3696No1)
   cholesterol-ester-9-heptade [endoplasmic reticulum] + H2O [endoplasmic reticulum] + 6.7022e-07 prot_P38571 [extracellular] → 9-heptadecylenic acid [endoplasmic reticulum] + cholesterol [endoplasmic reticulum]
   Genes: LIPA

52. (arm) (arm_HMR_3638)
   cholesterol + stearoyl-CoA → pmet_HMR_3638  (endoplasmic reticulum)
   Genes: SOAT1 or SOAT2

53. (No1) (HMR_3638No1)
   2.69e-08 prot_P35610 [extracellular] + pmet_HMR_3638 [endoplasmic reticulum] → cholesterol-ester-stea [endoplasmic reticulum] + CoA [endoplasmic reticulum]
   Genes: SOAT1

54. (No1) (HMR_3697No1)
   cholesterol-ester-stea [endoplasmic reticulum] + H2O [endoplasmic reticulum] + 6.7022e-07 prot_P38571 [extracellular] → cholesterol [endoplasmic reticulum] + stearate [endoplasmic reticulum]
   Genes: LIPA

55. (arm) (arm_HMR_3639)
   (13Z)-octadecenoyl-CoA + cholesterol → pmet_HMR_3639  (endoplasmic reticulum)
   Genes: SOAT1 or SOAT2

56. (No1) (HMR_3639No1)
   2.69e-08 prot_P35610 [extracellular] + pmet_HMR_3639 [endoplasmic reticulum] → cholesterol-ester-13-octade [endoplasmic reticulum] + CoA [endoplasmic reticulum]
   Genes: SOAT1

57. (No1) (HMR_3698No1)
   cholesterol-ester-13-octade [endoplasmic reticulum] + H2O [endoplasmic reticulum] + 6.7022e-07 prot_P38571 [extracellular] → (13Z)-octadecenoic acid [endoplasmic reticulum] + cholesterol [endoplasmic reticulum]
   Genes: LIPA

58. (arm) (arm_HMR_3640)
   cholesterol + cis-vaccenoyl-CoA → pmet_HMR_3640  (endoplasmic reticulum)
   Genes: SOAT1 or SOAT2

59. (No1) (HMR_3640No1)
   2.69e-08 prot_P35610 [extracellular] + pmet_HMR_3640 [endoplasmic reticulum] → cholesterol-ester-cis-vac [endoplasmic reticulum] + CoA [endoplasmic reticulum]
   Genes: SOAT1

60. (No1) (HMR_3699No1)
   cholesterol-ester-cis-vac [endoplasmic reticulum] + H2O [endoplasmic reticulum] + 6.7022e-07 prot_P38571 [extracellular] → cholesterol [endoplasmic reticulum] + cis-vaccenic acid [endoplasmic reticulum]
   Genes: LIPA

61. (arm) (arm_HMR_3641)
   cholesterol + oleoyl-CoA → pmet_HMR_3641  (endoplasmic reticulum)
   Genes: SOAT1 or SOAT2

62. (No1) (HMR_3641No1)
   2.69e-08 prot_P35610 [extracellular] + pmet_HMR_3641 [endoplasmic reticulum] → cholesterol-ester-ol [endoplasmic reticulum] + CoA [endoplasmic reticulum]
   Genes: SOAT1

63. (No1) (HMR_3700No1)
   cholesterol-ester-ol [endoplasmic reticulum] + H2O [endoplasmic reticulum] + 6.7022e-07 prot_P38571 [extracellular] → cholesterol [endoplasmic reticulum] + oleate [endoplasmic reticulum]
   Genes: LIPA

64. (arm) (arm_HMR_3642)
   (9E)-octadecenoyl-CoA + cholesterol → pmet_HMR_3642  (endoplasmic reticulum)
   Genes: SOAT1 or SOAT2

65. (No1) (HMR_3642No1)
   2.69e-08 prot_P35610 [extracellular] + pmet_HMR_3642 [endoplasmic reticulum] → cholesterol-ester-9-octa [endoplasmic reticulum] + CoA [endoplasmic reticulum]
   Genes: SOAT1

66. (No1) (HMR_3701No1)
   cholesterol-ester-9-octa [endoplasmic reticulum] + H2O [endoplasmic reticulum] + 6.7022e-07 prot_P38571 [extracellular] → cholesterol [endoplasmic reticulum] + elaidate [endoplasmic reticulum]
   Genes: LIPA

67. (arm) (arm_HMR_3643)
   (7Z)-octadecenoyl-CoA + cholesterol → pmet_HMR_3643  (endoplasmic reticulum)
   Genes: SOAT1 or SOAT2

68. (No1) (HMR_3643No1)
   2.69e-08 prot_P35610 [extracellular] + pmet_HMR_3643 [endoplasmic reticulum] → cholesterol-ester-7-octade [endoplasmic reticulum] + CoA [endoplasmic reticulum]
   Genes: SOAT1

69. (No2) (HMR_3643No2)
   2.69e-08 prot_O75908 [extracellular] + pmet_HMR_3643 [endoplasmic reticulum] → cholesterol-ester-7-octade [endoplasmic reticulum] + CoA [endoplasmic reticulum]
   Genes: SOAT2

70. (arm) (arm_HMR_3644)
   (6Z,9Z)-octadecadienoyl-CoA + cholesterol → pmet_HMR_3644  (endoplasmic reticulum)
   Genes: SOAT1 or SOAT2

71. (No1) (HMR_3644No1)
   2.69e-08 prot_P35610 [extracellular] + pmet_HMR_3644 [endoplasmic reticulum] → cholesterol-ester-6,9-octa [endoplasmic reticulum] + CoA [endoplasmic reticulum]
   Genes: SOAT1

72. (No1) (HMR_3703No1)
   cholesterol-ester-6,9-octa [endoplasmic reticulum] + H2O [endoplasmic reticulum] + 6.7022e-07 prot_P38571 [extracellular] → (6Z,9Z)-octadecadienoic acid [endoplasmic reticulum] + cholesterol [endoplasmic reticulum]
   Genes: LIPA

73. (arm) (arm_HMR_3645)
   cholesterol + nonadecanoyl-CoA → pmet_HMR_3645  (endoplasmic reticulum)
   Genes: SOAT1 or SOAT2

74. (No1) (HMR_3645No1)
   2.69e-08 prot_P35610 [extracellular] + pmet_HMR_3645 [endoplasmic reticulum] → cholesterol-ester-nanode [endoplasmic reticulum] + CoA [endoplasmic reticulum]
   Genes: SOAT1

75. (No1) (HMR_3704No1)
   cholesterol-ester-nanode [endoplasmic reticulum] + H2O [endoplasmic reticulum] + 6.7022e-07 prot_P38571 [extracellular] → cholesterol [endoplasmic reticulum] + nonadecylic acid [endoplasmic reticulum]
   Genes: LIPA

76. (arm) (arm_HMR_3646)
   cholesterol + eicosanoyl-CoA → pmet_HMR_3646  (endoplasmic reticulum)
   Genes: SOAT1 or SOAT2

77. (No1) (HMR_3646No1)
   2.69e-08 prot_P35610 [extracellular] + pmet_HMR_3646 [endoplasmic reticulum] → cholesterol-ester-eico [endoplasmic reticulum] + CoA [endoplasmic reticulum]
   Genes: SOAT1

78. (No1) (HMR_3705No1)
   cholesterol-ester-eico [endoplasmic reticulum] + H2O [endoplasmic reticulum] + 6.7022e-07 prot_P38571 [extracellular] → cholesterol [endoplasmic reticulum] + eicosanoate [endoplasmic reticulum]
   Genes: LIPA

79. (arm) (arm_HMR_3647)
   (13Z)-eicosenoyl-CoA + cholesterol → pmet_HMR_3647  (endoplasmic reticulum)
   Genes: SOAT1 or SOAT2

80. (No1) (HMR_3647No1)
   2.69e-08 prot_P35610 [extracellular] + pmet_HMR_3647 [endoplasmic reticulum] → cholesterol-ester-13-eicose [endoplasmic reticulum] + CoA [endoplasmic reticulum]
   Genes: SOAT1

81. (No1) (HMR_3706No1)
   cholesterol-ester-13-eicose [endoplasmic reticulum] + H2O [endoplasmic reticulum] + 6.7022e-07 prot_P38571 [extracellular] → (13Z)-eicosenoic acid [endoplasmic reticulum] + cholesterol [endoplasmic reticulum]
   Genes: LIPA

82. (arm) (arm_HMR_3648)
   (11Z)-eicosenoyl-CoA + cholesterol → pmet_HMR_3648  (endoplasmic reticulum)
   Genes: SOAT1 or SOAT2

83. (No1) (HMR_3648No1)
   2.69e-08 prot_P35610 [extracellular] + pmet_HMR_3648 [endoplasmic reticulum] → cholesterol-ester-11-eico [endoplasmic reticulum] + CoA [endoplasmic reticulum]
   Genes: SOAT1

84. (No1) (HMR_3707No1)
   cholesterol-ester-11-eico [endoplasmic reticulum] + H2O [endoplasmic reticulum] + 6.7022e-07 prot_P38571 [extracellular] → cholesterol [endoplasmic reticulum] + cis-gondoic acid [endoplasmic reticulum]
   Genes: LIPA

85. (arm) (arm_HMR_3649)
   9-eicosenoyl-CoA + cholesterol → pmet_HMR_3649  (endoplasmic reticulum)
   Genes: SOAT1 or SOAT2

86. (No1) (HMR_3649No1)
   2.69e-08 prot_P35610 [extracellular] + pmet_HMR_3649 [endoplasmic reticulum] → cholesterol-ester-9-eicose [endoplasmic reticulum] + CoA [endoplasmic reticulum]
   Genes: SOAT1

87. (No1) (HMR_3708No1)
   cholesterol-ester-9-eicose [endoplasmic reticulum] + H2O [endoplasmic reticulum] + 6.7022e-07 prot_P38571 [extracellular] → 9-eicosenoic acid [endoplasmic reticulum] + cholesterol [endoplasmic reticulum]
   Genes: LIPA

88. (arm) (arm_HMR_3650)
   (8Z,11Z)-eicosadienoyl-CoA + cholesterol → pmet_HMR_3650  (endoplasmic reticulum)
   Genes: SOAT1 or SOAT2

89. (No1) (HMR_3650No1)
   2.69e-08 prot_P35610 [extracellular] + pmet_HMR_3650 [endoplasmic reticulum] → cholesterol-ester-8,11-eico [endoplasmic reticulum] + CoA [endoplasmic reticulum]
   Genes: SOAT1

90. (No1) (HMR_3709No1)
   cholesterol-ester-8,11-eico [endoplasmic reticulum] + H2O [endoplasmic reticulum] + 6.7022e-07 prot_P38571 [extracellular] → 8,11-eicosadienoic acid [endoplasmic reticulum] + cholesterol [endoplasmic reticulum]
   Genes: LIPA

91. (arm) (arm_HMR_3651)
   (5Z,8Z,11Z)-eicosatrienoyl-CoA + cholesterol → pmet_HMR_3651  (endoplasmic reticulum)
   Genes: SOAT1 or SOAT2

92. (No1) (HMR_3651No1)
   2.69e-08 prot_P35610 [extracellular] + pmet_HMR_3651 [endoplasmic reticulum] → cholesterol-ester-5,8,11-eico [endoplasmic reticulum] + CoA [endoplasmic reticulum]
   Genes: SOAT1

93. (No1) (HMR_3710No1)
   cholesterol-ester-5,8,11-eico [endoplasmic reticulum] + H2O [endoplasmic reticulum] + 6.7022e-07 prot_P38571 [extracellular] → cholesterol [endoplasmic reticulum] + mead acid [endoplasmic reticulum]
   Genes: LIPA

94. (arm) (arm_HMR_3652)
   cholesterol + heneicosanoyl-CoA → pmet_HMR_3652  (endoplasmic reticulum)
   Genes: SOAT1 or SOAT2

95. (No1) (HMR_3652No1)
   2.69e-08 prot_P35610 [extracellular] + pmet_HMR_3652 [endoplasmic reticulum] → cholesterol-ester-heneico [endoplasmic reticulum] + CoA [endoplasmic reticulum]
   Genes: SOAT1

96. (No1) (HMR_3711No1)
   cholesterol-ester-heneico [endoplasmic reticulum] + H2O [endoplasmic reticulum] + 6.7022e-07 prot_P38571 [extracellular] → cholesterol [endoplasmic reticulum] + henicosanoic acid [endoplasmic reticulum]
   Genes: LIPA

97. (arm) (arm_HMR_3653)
   cholesterol + docosanoyl-CoA → pmet_HMR_3653  (endoplasmic reticulum)
   Genes: SOAT1 or SOAT2

98. (No1) (HMR_3653No1)
   2.69e-08 prot_P35610 [extracellular] + pmet_HMR_3653 [endoplasmic reticulum] → cholesterol-ester-docosa [endoplasmic reticulum] + CoA [endoplasmic reticulum]
   Genes: SOAT1

99. (No1) (HMR_3712No1)
   cholesterol-ester-docosa [endoplasmic reticulum] + H2O [endoplasmic reticulum] + 6.7022e-07 prot_P38571 [extracellular] → behenic acid [endoplasmic reticulum] + cholesterol [endoplasmic reticulum]
   Genes: LIPA

100. (arm) (arm_HMR_3654)
   (13Z)-docosenoyl-CoA + cholesterol → pmet_HMR_3654  (endoplasmic reticulum)
   Genes: SOAT1 or SOAT2

101. (No1) (HMR_3654No1)
   2.69e-08 prot_P35610 [extracellular] + pmet_HMR_3654 [endoplasmic reticulum] → cholesterol-ester-13-docose [endoplasmic reticulum] + CoA [endoplasmic reticulum]
   Genes: SOAT1

102. (No1) (HMR_3713No1)
   cholesterol-ester-13-docose [endoplasmic reticulum] + H2O [endoplasmic reticulum] + 6.7022e-07 prot_P38571 [extracellular] → cholesterol [endoplasmic reticulum] + cis-erucic acid [endoplasmic reticulum]
   Genes: LIPA

103. (arm) (arm_HMR_3655)
   (11Z)-docosenoyl-CoA + cholesterol → pmet_HMR_3655  (endoplasmic reticulum)
   Genes: SOAT1 or SOAT2

104. (No1) (HMR_3655No1)
   2.69e-08 prot_P35610 [extracellular] + pmet_HMR_3655 [endoplasmic reticulum] → cholesterol-ester-11-docose [endoplasmic reticulum] + CoA [endoplasmic reticulum]
   Genes: SOAT1

105. (No1) (HMR_3714No1)
   cholesterol-ester-11-docose [endoplasmic reticulum] + H2O [endoplasmic reticulum] + 6.7022e-07 prot_P38571 [extracellular] → cholesterol [endoplasmic reticulum] + cis-cetoleic acid [endoplasmic reticulum]
   Genes: LIPA

106. (arm) (arm_HMR_3656)
   cholesterol + tricosanoyl-CoA → pmet_HMR_3656  (endoplasmic reticulum)
   Genes: SOAT1 or SOAT2

107. (No1) (HMR_3656No1)
   2.69e-08 prot_P35610 [extracellular] + pmet_HMR_3656 [endoplasmic reticulum] → cholesterol-ester-trico [endoplasmic reticulum] + CoA [endoplasmic reticulum]
   Genes: SOAT1

108. (No1) (HMR_3715No1)
   cholesterol-ester-trico [endoplasmic reticulum] + H2O [endoplasmic reticulum] + 6.7022e-07 prot_P38571 [extracellular] → cholesterol [endoplasmic reticulum] + tricosanoic acid [endoplasmic reticulum]
   Genes: LIPA

109. (arm) (arm_HMR_3657)
   cholesterol + tetracosanoyl-CoA → pmet_HMR_3657  (endoplasmic reticulum)
   Genes: SOAT1 or SOAT2

110. (No1) (HMR_3657No1)
   2.69e-08 prot_P35610 [extracellular] + pmet_HMR_3657 [endoplasmic reticulum] → cholesterol-ester-tetraco [endoplasmic reticulum] + CoA [endoplasmic reticulum]
   Genes: SOAT1

111. (No1) (HMR_3716No1)
   cholesterol-ester-tetraco [endoplasmic reticulum] + H2O [endoplasmic reticulum] + 6.7022e-07 prot_P38571 [extracellular] → cholesterol [endoplasmic reticulum] + lignocerate [endoplasmic reticulum]
   Genes: LIPA

112. (arm) (arm_HMR_3658)
   (15Z)-tetracosenoyl-CoA + cholesterol → pmet_HMR_3658  (endoplasmic reticulum)
   Genes: SOAT1 or SOAT2

113. (No1) (HMR_3658No1)
   2.69e-08 prot_P35610 [extracellular] + pmet_HMR_3658 [endoplasmic reticulum] → cholesterol-ester-15-tetra [endoplasmic reticulum] + CoA [endoplasmic reticulum]
   Genes: SOAT1

114. (No1) (HMR_3717No1)
   cholesterol-ester-15-tetra [endoplasmic reticulum] + H2O [endoplasmic reticulum] + 6.7022e-07 prot_P38571 [extracellular] → cholesterol [endoplasmic reticulum] + nervonic acid [endoplasmic reticulum]
   Genes: LIPA

115. (arm) (arm_HMR_3659)
   cholesterol + hexacosanoyl-CoA → pmet_HMR_3659  (endoplasmic reticulum)
   Genes: SOAT1 or SOAT2

116. (No1) (HMR_3659No1)
   2.69e-08 prot_P35610 [extracellular] + pmet_HMR_3659 [endoplasmic reticulum] → cholesterol-ester-hexacosa [endoplasmic reticulum] + CoA [endoplasmic reticulum]
   Genes: SOAT1

117. (No1) (HMR_3718No1)
   cholesterol-ester-hexacosa [endoplasmic reticulum] + H2O [endoplasmic reticulum] + 6.7022e-07 prot_P38571 [extracellular] → cerotic acid [endoplasmic reticulum] + cholesterol [endoplasmic reticulum]
   Genes: LIPA

118. (arm) (arm_HMR_3660)
   cholesterol + hexacosenoyl-CoA → pmet_HMR_3660  (endoplasmic reticulum)
   Genes: SOAT1 or SOAT2

119. (No1) (HMR_3660No1)
   2.69e-08 prot_P35610 [extracellular] + pmet_HMR_3660 [endoplasmic reticulum] → cholesterol-ester-hexecose [endoplasmic reticulum] + CoA [endoplasmic reticulum]
   Genes: SOAT1

120. (No1) (HMR_3719No1)
   cholesterol-ester-hexecose [endoplasmic reticulum] + H2O [endoplasmic reticulum] + 6.7022e-07 prot_P38571 [extracellular] → cholesterol [endoplasmic reticulum] + ximenic acid [endoplasmic reticulum]
   Genes: LIPA

121. (arm) (arm_HMR_3661)
   cholesterol + linolenoyl-CoA → pmet_HMR_3661  (endoplasmic reticulum)
   Genes: SOAT1 or SOAT2